Organism: Usitatibacter rugosus. Proteins placed by automatic annotation (unreviewed entries).

Sub-pathway: heme O from protoheme
Step 1 of 1: heme o synthase (EC 2.5.1.141). Genes: ctaB (DSM104443_00361, A0A6M4GSN7)
  heme b + (2E,6E)-farnesyl diphosphate + H2O = Fe(II)-heme o + diphosphate [RHEA:28070]

Pathway: heme O biosynthesis (porphyrin-containing compound metabolism) in Usitatibacter rugosus.
